MapMan bin: Carbohydrate metabolism > oxidative pentose phosphate pathway > oxidative phase
Species: Carpinus fangiana
Database: MapMan bin assignment (PLAZA 5.0)
Identifier: 3.9.1
Parent bin: Carbohydrate metabolism > oxidative pentose phosphate pathway
Child terms with annotated genes: Carbohydrate metabolism > oxidative pentose phosphate pathway > oxidative phase > glucose-6-phosphate dehydrogenase (4); Carbohydrate metabolism > oxidative pentose phosphate pathway > oxidative phase > 6-phosphogluconolactonase (4); Carbohydrate metabolism > oxidative pentose phosphate pathway > oxidative phase > 6-phosphogluconate dehydrogenase (3)

Carbohydrate metabolism > oxidative pentose phosphate pathway > oxidative phase > glucose-6-phosphate dehydrogenase (4):
Cfa007276, Cfa006735, Cfa014223, Cfa009392

Carbohydrate metabolism > oxidative pentose phosphate pathway > oxidative phase > 6-phosphogluconolactonase (4):
Cfa008865 Cfa016184 Cfa016185 Cfa016186

Carbohydrate metabolism > oxidative pentose phosphate pathway > oxidative phase > 6-phosphogluconate dehydrogenase (3):
- Cfa007726
- Cfa024933
- Cfa012285
